Organism: Aquilegia coerulea
Source: AcoeruleaCyc enzyme list, placed on PMN pathways by enzyme name (computationally predicted pathway/genome database)

Reaction steps:
1. a CDP-diacylglycerol + myo-inositol => a 1-phosphatidyl-1D-myo-inositol + CMP + H+ (EC 2.7.8.11)
   enzyme: phosphatidylinositol synthase, encoded by Aqcoe1G015600, Aqcoe4G150400
2. a 1-phosphatidyl-1D-myo-inositol + ATP => a 1-phosphatidyl-1D-myo-inositol 3-phosphate + ADP + H+ (EC 2.7.1.137)
   enzyme: phosphatidylinositol 3-kinase, encoded by Aqcoe3G286700
3. a 1-phosphatidyl-1D-myo-inositol 3-phosphate + ATP => 1-phosphatidyl-1D-myo-inositol 3,5-bisphosphate + ADP + H+ (EC 2.7.1.150)
   enzyme: phosphatidylinositol-3-phosphate 5-kinase, encoded by Aqcoe5G272300, Aqcoe3G018000, Aqcoe7G441200, Aqcoe7G102000
   follows step 4
4. 1-phosphatidyl-1D-myo-inositol 3,5-bisphosphate + H2O => a 1-phosphatidyl-1D-myo-inositol 3-phosphate + phosphate (EC 3.1.3)
   enzyme: PI(3,5)P25'phosphatase, encoded by Aqcoe1G231000, Aqcoe5G367400, Aqcoe6G107600, Aqcoe6G107800, Aqcoe7G105400, Aqcoe7G439600
5. a 1-phosphatidyl-1D-myo-inositol + ATP => a 1-phosphatidyl-1D-myo-inositol 4-phosphate + ADP + H+ (EC 2.7.1.67)
   enzyme: phosphatidylinositol 4-kinase, encoded by Aqcoe5G460000, Aqcoe6G035000, Aqcoe3G315600, Aqcoe3G378800, Aqcoe7G009500, Aqcoe3G068200
   follows step 1
6. a 1-phosphatidyl-1D-myo-inositol 4-phosphate + ATP => a 1-phosphatidyl-1D-myo-inositol 4,5-bisphosphate + ADP + H+ (EC 2.7.1.68)
   enzyme: phosphatidylinositol 4 phosphate 5 kinase, encoded by Aqcoe5G281000, Aqcoe5G442100, Aqcoe6G020500, Aqcoe2G213000, Aqcoe2G040900, Aqcoe6G018600, Aqcoe3G247400, Aqcoe3G427900, Aqcoe3G011000, Aqcoe1G042300
7. a 1-phosphatidyl-1D-myo-inositol 4,5-bisphosphate + ATP => 1-phosphatidyl-1D-myo-inositol 3,4,5-trisphosphate + ADP + H+ (EC 2.7.1.153)
   no enzyme is linked to this step in the database
8. a 1-phosphatidyl-1D-myo-inositol 4-phosphate + ATP => a 1-phosphatidyl-1D-myo-inositol 3,4-bisphosphate + ADP + H+ (EC 2.7.1.154)
   no enzyme is linked to this step in the database
   follows step 5

Genes (29): Aqcoe1G015600, Aqcoe4G150400, Aqcoe3G286700, Aqcoe5G272300, Aqcoe3G018000, Aqcoe7G441200, Aqcoe7G102000, Aqcoe1G231000, Aqcoe5G367400, Aqcoe6G107600, Aqcoe6G107800, Aqcoe7G105400, Aqcoe7G439600, Aqcoe5G460000, Aqcoe6G035000, Aqcoe3G315600, Aqcoe3G378800, Aqcoe7G009500, Aqcoe3G068200, Aqcoe5G281000, Aqcoe5G442100, Aqcoe6G020500, Aqcoe2G213000, Aqcoe2G040900, Aqcoe6G018600, Aqcoe3G247400, Aqcoe3G427900, Aqcoe3G011000, Aqcoe1G042300

The pathway described above is: 3-phosphoinositide biosynthesis

Identifier: PWY-6352
Synonyms: phosphatidylinositol-3,4-bisphosphate biosynthesis; phosphatidylinositol 3-phosphate biosynthesis; phosphatidylinositol-3,4,5-triphosphate biosynthesis
Pathway class: Phospholipid Biosynthesis
Linked pathways: myo-inositol -> myo-inositol biosynthesis
Evidence in the reference record: computational

Summary (from the reference record of this pathway):
Phosphoinositides play a key role in signal transduction in the eukaryotic cell, transmitting signals from the cell surface to modulate intracellular processes. One well known phosphoinositide pathway produces the secondary messengers D-myo-inositol (1,4,5)-trisphosphate and diacylglycerol and is described in D-myo-inositol (1,4,5)-trisphosphate biosynthesis.

The 3-phosphoinositide pathway described here is another one of the major pathways of intracellular signal transduction. At the center of this pathway are the phosphatidylinositol 3-kinases (PI 3-kinases), enzymes that produce the monophosphate phosphatidylinositol 3-phosphate, the bisphosphate phosphatidylinositol 3,4-bisphosphate and the trisphosphate phosphatidylinositol 3,4,5-trisphosphate, all important compounds in signaling cascades that influences a wide variety of cellular functions.

The 3-phosphoinositide pathway has been implicated in growth factor-dependent mitogenesis, membrane ruffling and glucose uptake, cell proliferation, oncogenic transformation, cell survival, cell migration, and intracellular protein trafficking. [PMID 8086005]. Some of the products of the PI 3-kinases, namely phosphatidylinositol 3,4-bisphosphate and the trisphosphate phosphatidylinositol 3,4,5-trisphosphate, are almost absent in quiescent cells but are produced rapidly upon stimulation by a variety of factors, suggesting a likely function as second messengers. In addition, these compounds do not seem to be substrates for phospholipases C [PMID 2553693], and it has been proposed that they may act via the activation of certain protein kinases such as Akt/RAC/PKB and certain protein kinase C isoforms [PMID 8181054, 7798235].

The enzymes responsible for the generation of 3' phosphoinositides, phosphatidylinositol 3-kinases, have been assigned to three classes based on structural similarity, substrate specificity, and probable mechanism of activation [PMID 9247130].

Class I is composed of heterodimeric enzymes, each containing one catalytic subunit, encoded by PIK3CA, PIK3CB, PIK3CG or PIK3CD, and one regulatory subunit, encoded by PIK3R1, PIK3R2, PIK3R3, PIK3R5 or PIK3R6. Even though all class I enzymes can phosphorylate in vitro phosphatidylinositol, a 1-phosphatidyl-1D-myo-inositol 4-phosphate and a 1-phosphatidyl-1D-myo-inositol 4,5-bisphosphate, only the later is beleived to be the in vivo substrate (EC 2.7.1.153).

Class II enzymes are monomeric proteins that are distinguished by a carboxy-terminal C2 (CalB) Ca2+-binding domain [PMID 9632630], and are encoded by PIK3C2A, PIK3C2B and PIK3C2G. They accept several types of substrates, and are the only mammalian enzyme thought to catalyze EC 2.7.1.154.

Class III enzymes are heterodimeric, composed of a catalytic subunit (PIK3C3) and a regulatory subunit (PIK3R4). These enzymes, which are homologs of the yeast Vps34p protein, can only phosphorylate an L-1-phosphatidyl-inositol (EC 2.7.1.137).
